beta-Lactam resistance - Herbaspirillum huttiense
KEGG pathway hhf01501
Organism: Herbaspirillum huttiense (Prokaryotes > Bacteria > Betaproteobacteria > Herbaspirillum)
Genes are placed on KEGG's reference pathway by orthology. The organism may not use every step.
Only part of this genome's gene assignments is listed here.
Class: Human Diseases > Drug resistance: antimicrobial

Interactions and regulation (reference wiring, genes placed by orthology)
* Key: -> activation, -| inhibition, => induced expression, =| repressed expression, --- binding, -+- dissociation, ..> indirect effect, -/- lost interaction, ... state change.
* E2K99_20335 [adeS] -> E2K99_20325 [adeB] (indirect effect)
* bla -| beta-Lactam antibiotics
* beta-Lactam antibiotics -| E2K99_06960 [mrcA]/E2K99_21640 [mrcA]; mrdA; E2K99_01750 [ftsI]; the complex of E2K99_06720 [acrB]/E2K99_20325 [adeB] + E2K99_02820 [acrA]/E2K99_06715 [acrA]/E2K99_24285 [acrA]

Genes
* nagZ (E2K99_09890): beta-N-acetylhexosaminidase [K01207; EC 3.2.1.52]
* E2K99_02820: efflux RND transporter periplasmic adaptor subunit [K03585]
* E2K99_06715: efflux RND transporter periplasmic adaptor subunit [K03585]
* E2K99_24285: efflux RND transporter periplasmic adaptor subunit [K03585]
* E2K99_01750: penicillin-binding protein 2 [K03587; EC 3.4.16.4]
* E2K99_06960: penicillin-binding protein 1A [K05366; EC 2.4.99.28, 3.4.16.4]
* E2K99_21640: penicillin-binding protein 1A [K05366; EC 2.4.99.28, 3.4.16.4]
* mrdA (E2K99_24580): penicillin-binding protein 2 [K05515; EC 3.4.16.4]
* bla (E2K99_17380): class A beta-lactamase [K17836; EC 3.5.2.6]
* E2K99_06720: efflux RND transporter permease subunit [K18138]
* E2K99_20335: HAMP domain-containing protein [K18143; EC 2.7.13.3]
* E2K99_20325: multidrug efflux RND transporter permease subunit [K18146]
